Organism: Avicennia marina
Source: MapMan bin assignment (PLAZA 5.0)

Genes assigned to this bin (1):
- MSTRG.8838

MapMan bin: Lipid metabolism > sphingolipid biosynthesis > ceramide kinase
Identifier: 5.4.13
Parent bin: Lipid metabolism > sphingolipid biosynthesis
